Organism: Sediminicurvatus halobius. Proteins placed by automatic annotation (unreviewed entries).

Sub-pathway: 2-hydroxy-3-oxobutyl phosphate from D-ribulose 5-phosphate
Step 1 of 1: 3,4-dihydroxy-2-butanone-4-phosphate synthase (EC 4.1.99.12). Genes: ribB (DEM34_13495, A0A2U2MZB5)
  D-ribulose 5-phosphate = (2S)-2-hydroxy-3-oxobutyl phosphate + formate + H(+) [RHEA:18457]

Sub-pathway: 5-amino-6-(D-ribitylamino)uracil from GTP
Step 1 of 4: GTP cyclohydrolase II (EC 3.5.4.25). Genes: ribA (DEM34_18560, A0A2U2MVZ5), ribA (DEM34_05230, A0A2U2N5P2)
  GTP + 4 H2O = 2,5-diamino-6-hydroxy-4-(5-phosphoribosylamino)-pyrimidine + formate + 2 phosphate + 3 H(+) [RHEA:23704]
Step 2 of 4: diaminohydroxyphosphoribosylaminopyrimidine deaminase (EC 3.5.4.26); 5-amino-6-(5-phosphoribosylamino)uracil reductase (EC 1.1.1.193). Genes: ribD (DEM34_13485, A0A2U2MZK6)
  2,5-diamino-6-hydroxy-4-(5-phosphoribosylamino)-pyrimidine + H2O + H(+) = 5-amino-6-(5-phospho-D-ribosylamino)uracil + NH4(+) [RHEA:21868]
  5-amino-6-(5-phospho-D-ribitylamino)uracil + NADP(+) = 5-amino-6-(5-phospho-D-ribosylamino)uracil + NADPH + H(+) [RHEA:17845]

Sub-pathway: riboflavin from 2-hydroxy-3-oxobutyl phosphate and 5-amino-6-(D-ribitylamino)uracil
Step 1 of 2: 6,7-dimethyl-8-ribityllumazine synthase (EC 2.5.1.78). Genes: ribH (DEM34_13505, A0A2U2MYR0)
  (2S)-2-hydroxy-3-oxobutyl phosphate + 5-amino-6-(D-ribitylamino)uracil = 6,7-dimethyl-8-(1-D-ribityl)lumazine + phosphate + 2 H2O + H(+) [RHEA:26152]

Pathway: riboflavin biosynthesis (cofactor biosynthesis) in Sediminicurvatus halobius.
